A KEGG organism pathway
Organism: Perca flavescens (yellow perch) (Eukaryotes > Animals > Fishes > other Teleostei)
Derived from the reference map by orthology, which does not show that the pathway is active here.

[Interactions and regulation (reference wiring, genes placed by orthology)]
- egfra/114548913 [EGFR] activates grb2b.
- sos2/114568696 [SOS] binds grb2b.
- kras/zgc:55558 binds grb2b.
- kras/zgc:55558 activates braf.
- braf phosphorylates map2k1.
- map2k1 phosphorylates mapk1/mapk3.
- mapk1/mapk3 phosphorylates ets1.
- mapk1/mapk3 inhibits etv6/etv7.

[Genes]
- piwil2 (114555101): aubergine [K02156]
- piwil1 (114555198): aubergine [K02156]
- fmn2a (114572586): formin 2 [K02184]
- cpeb1b (114558329): cytoplasmic polyadenylation element-binding protein [K02602]
- cpeb2 (114561077): cytoplasmic polyadenylation element-binding protein [K02602]
- 114562786: cytoplasmic polyadenylation element-binding protein [K02602]
- cpeb4b (114566535): cytoplasmic polyadenylation element-binding protein [K02602]
- cpeb3 (114571949): cytoplasmic polyadenylation element-binding protein [K02602]
- ets1 (114552648): C-ets-1 [K02678]
- sos2 (114546491): son of sevenless homolog 2 isoform X1 [K03099]
- 114568696: son of sevenless [K03099]
- etv6 (114549895): ETS translocation variant 6/7 [K03211]
- etv7 (114558345): ETS translocation variant 6/7 [K03211]
- 114548913: melanoma receptor tyrosine-protein kinase-like [K04361; EC 2.7.10.1]
- egfra (114564973): epidermal growth factor receptor [K04361; EC 2.7.10.1]
- grb2b (114570079): growth factor receptor-bound protein 2 [K04364]
- braf (114550105): serine/threonine-protein kinase B-raf isoform X1 [K04365; EC 2.7.11.1]
- map2k1 (114559598): dual specificity mitogen-activated protein kinase kinase 1 [K04368; EC 2.7.12.2]
- mapk1 (114555749): mitogen-activated protein kinase 1 [K04371; EC 2.7.11.24]
- mapk3 (114569468): mitogen-activated protein kinase 1-like [K04371; EC 2.7.11.24]
- kras (114559939): GTPase KRas [K07827]
- zgc:55558 (114569569): GTPase HRas-like [K07827]
- notch2 (114561782): Notch 2 [K20994]
- notch3 (114568888): Notch 3 [K20995]

This pathway is Dorso-ventral axis formation - Perca flavescens (yellow perch).
KEGG pathway pflv04320
Class: Organismal Systems > Development and regeneration
